Gluconeogenesis in Paludibacter jiangxiensis

Class: Carbohydrate biosynthesis. Proteins placed by automatic annotation (unreviewed entries).

Member: phosphoenolpyruvate carboxykinase (GTP) (EC 4.1.1.32). Genes: pckG (PJIAN_1474, A0A161LDC1)
  oxaloacetate + GTP = phosphoenolpyruvate + GDP + CO2 [RHEA:10388]
Member: glucose-6-phosphate isomerase (EC 5.3.1.9). Genes: pgi (PJIAN_4605, A0A171AP80)
  alpha-D-glucose 6-phosphate = beta-D-fructose 6-phosphate [RHEA:11816]
Member: triose-phosphate isomerase (EC 5.3.1.1). Genes: tpiA (PJIAN_1918, A0A161LDK7)
  D-glyceraldehyde 3-phosphate = dihydroxyacetone phosphate [RHEA:18585]
